FAD biosynthesis in Fluoribacter dumoffii

Class: Cofactor biosynthesis. Proteins placed by automatic annotation (unreviewed entries).

Sub-pathway: FAD from FMN
Step 1 of 1: FAD synthase (EC 2.7.7.2); riboflavin kinase (EC 2.7.1.26). Genes: ribF (NCTC11370_01906, A0A377GAG7)
  FMN + ATP + H(+) = FAD + diphosphate [RHEA:17237]
  riboflavin + ATP = FMN + ADP + H(+) [RHEA:14357]
